MapMan bin: Cytoskeleton organisation > plastid movement > actin stability factor (PMI1)
Species: Manihot esculenta
Database: MapMan bin assignment (MapMan store resource 540)
Identifier: 20.5.4
Parent bin: Cytoskeleton organisation > plastid movement

Genes assigned to this bin (1):
- LOC110615802 (protein PLASTID MOVEMENT IMPAIRED 1)
